Organism: Xenopus tropicalis

Receptors in cell-cell communication lists:
selplg: listed by ConnectomeDB2025; inferred from the human pair; PMID 31645726

Ligand: vsir